Shigella flexneri FC906

Carbohydrate-active enzymes of this genome, by CAZy family (locus or protein name [GenBank protein]).
Taxonomy ID: 623
Lineage: cellular organisms; Bacteria; Pseudomonadati; Pseudomonadota; Gammaproteobacteria; Enterobacterales; Enterobacteriaceae; Shigella
Glycoside Hydrolases (GH) in 38 proteins; GlycosylTransferases (GT) in 34 proteins; Carbohydrate Esterases (CE) in 4 proteins; Carbohydrate-Binding Modules (CBM) in 8 proteins

GH1 (2): CBL25_002780 [QBQ20762.1]; CBL25_022285 [QBQ23751.1]
GH2 (1): CBL25_023475 (EbgA) [QBQ23932.1]
GH3 (2): CBL25_012650 (NagZ) [QBQ22299.1]; CBL25_018690 (BglX) [QBQ23165.1]
GH4 (2): CBL25_014765 [QBQ22623.1]; CBL25_004835 (MelA) [QBQ21079.1]
GH8 (1): CBL25_001905 (BcsZ) [QBQ20626.1]
GH13 (3): CBL25_005585 (TreC) [QBQ21194.1]; CBL25_002195 [QBQ20668.1]; CBL25_017355 [QBQ22996.1]
GH23 (5): CBL25_006485 [QBQ21335.1]; CBL25_007695 [QBQ21540.1]; CBL25_013075 (EmtA) [QBQ22372.1]; CBL25_020725 (MltF) [QBQ23513.1]; CBL25_022660 (MltC) [QBQ24188.1]
GH23+CBM50+CBM50 (1): CBL25_007550 (MltD) [QBQ21522.1]
GH24 (1): CBL25_010185 [QBQ21919.1]
GH25 (1): CBL25_018425 [QBQ23133.1]
GH31 (2): CBL25_003985 [QBQ20945.1]; CBL25_002590 (YicI) [QBQ20736.1]
GH32 (1): CBL25_019775 [QBQ23350.1]
GH37 (2): CBL25_013135 (TreA) [QBQ22380.1]; CBL25_001830 (TreF) [QBQ20615.1]
GH38 (1): CBL25_009450 (MngB) [QBQ21815.1]
GH63 (1): CBL25_023495 [QBQ23935.1]
GH65 (1): CBL25_013785 (YcjT) [QBQ22491.1]
GH73 (2): CBL25_012520 (FlgJ) [QBQ22273.1]; CBL25_002190 [QBQ20667.1]
GH77 (1): CBL25_001280 [QBQ20522.1]
GH102 (1): CBL25_021935 (MltA) [QBQ23702.1]
GH103 (1): CBL25_021380 (MltB) [QBQ23610.1]
GH186 (2): CBL25_012320 (MdoG) [QBQ24095.1]; CBL25_016305 [QBQ22861.1]
GHnc (1): CBL25_012600 (YceG) [QBQ22289.1]
GT2 (5): CBL25_019285 [QBQ23264.1]; CBL25_018145 [QBQ23087.1]; CBL25_008080 [QBQ21598.1]; CBL25_012325 (MdoH) [QBQ22239.1]; CBL25_018140 (fragment) [QBQ24150.1]
GT4 (5): CBL25_002430 [QBQ20706.1]; CBL25_018215 (WcaI) [QBQ23101.1]; CBL25_002455 [QBQ20711.1]; CBL25_018185 (WcaL) [QBQ23095.1]; CBL25_012010 (fragment) [QBQ22204.1]
GT5 (1): CBL25_001345 (GlgA) [QBQ20531.1]
GT8 (2): CBL25_002435 [QBQ20707.1]; CBL25_002445 [QBQ20709.1]
GT9 (3): CBL25_002460 (RfaQ) [QBQ20712.1]; CBL25_002420 (RfaC) [QBQ20704.1]; CBL25_002415 (RfaF) [QBQ20703.1]
GT19 (1): CBL25_007395 (LpxB) [QBQ21498.1]
GT26 (1): CBL25_003540 [QBQ20878.1]
GT28 (1): CBL25_006975 (MurG) [QBQ21422.1]
GT30 (1): CBL25_002470 [QBQ20713.1]
GT35 (2): CBL25_001285 [QBQ20523.1]; CBL25_001340 [QBQ20530.1]
GT51 (4): CBL25_007235 [QBQ21468.1]; CBL25_001165 [QBQ20501.1]; CBL25_000305 [QBQ20349.1]; CBL25_020530 (fragment) [QBQ23476.1]
GT56 (1): CBL25_003530 (RffT) [QBQ20876.1]
GT83 (1): CBL25_019300 [QBQ23267.1]
GT119 (2): CBL25_009920 (RodA) [QBQ21891.1]; CBL25_006970 (FtsW) [QBQ21421.1]
GT120 (1): CBL25_003535 [QBQ20877.1]
GT121 (1): CBL25_002425 (RfaL) [QBQ20705.1]
GT126 (1): CBL25_018135 (WzY) [QBQ23086.1]
GTnc (1): CBL25_018255 (WcaC) [QBQ23105.1]
CE8 (1): CBL25_011210 [QBQ22082.1]
CE9 (1): CBL25_009725 [QBQ21863.1]
CE11 (1): CBL25_007005 [QBQ21428.1]
CEnc (1): CBL25_005390 [QBQ24036.1]
CBM34+GH13 (1): CBL25_008250 (MalZ) [QBQ21625.1]
CBM48+GH13 (2): CBL25_001360 (GlgB) [QBQ20534.1]; CBL25_001355 (GlgX) [QBQ20533.1]
CBM50 (4): CBL25_016740 (MepM) [QBQ22914.1]; CBL25_021605 (NlpD) [QBQ23647.1]; CBL25_022170 [QBQ23735.1]; CBL25_021190 (KbP) [QBQ23581.1]